MapMan bin: Lipid metabolism > glycerolipid biosynthesis > phosphatidylserine
Species: Cenchrus purpureus
Database: MapMan bin assignment (PLAZA 5.0)
Identifier: 5.2.6
Parent bin: Lipid metabolism > glycerolipid biosynthesis
Child terms with annotated genes: Lipid metabolism > glycerolipid biosynthesis > phosphatidylserine > base-exchange pathway (5)

Lipid metabolism > glycerolipid biosynthesis > phosphatidylserine > base-exchange pathway (5):
GWHGAORA003806, GWHGAORA003825, GWHGAORA033322, GWHGAORA038767, GWHGAORA041640
